PpGpp biosynthesis in Hornefia porci

Class: Purine metabolism. Proteins placed by automatic annotation (unreviewed entries).

Sub-pathway: ppGpp from GTP
Step 1 of 2: GTP diphosphokinase (EC 2.7.6.5). Genes: BHK98_01285 (A0A1Q9JFE6)
  GTP + ATP = guanosine 3'-diphosphate 5'-triphosphate + AMP [RHEA:22088]

Not placed at a step:
Other members. Genes: BHK98_01465 (A0A1Q9JFF8), BHK98_04595 (A0A1Q9JGW6)
